Toluene degradation - Paraburkholderia terrae
KEGG pathway pter00623
Organism: Paraburkholderia terrae (Prokaryotes > Bacteria > Betaproteobacteria > Paraburkholderia)
The steps and any description are KEGG's general ones. This genome's genes are matched to them by orthology.
Class: Metabolism > Xenobiotics biodegradation and metabolism

Reactions
- Toluene => o-Cresol. Toluene + Oxygen + NADH + H+ <=> o-Cresol + NAD+ + H2O (R03560, EC 1.14.13.243). Catalysed by phenol/toluene 2-monooxygenase (NADH) P3/A3: C2L65_07820; phenol/toluene 2-monooxygenase (NADH) P1/A1: C2L65_07810; phenol/toluene 2-monooxygenase (NADH) P2/A2: C2L65_07815; phenol/toluene 2-monooxygenase (NADH) P4/A4: C2L65_07825; phenol/toluene 2-monooxygenase (NADH) P5/A5: C2L65_07830; phenol/toluene 2-monooxygenase (NADH) P0/A0: C2L65_07805.
- o-Cresol => 2,3-Dihydroxytoluene. o-Cresol + Oxygen + NADH + H+ <=> 2,3-Dihydroxytoluene + NAD+ + H2O (R03608, EC 1.14.13.243). Catalysed by phenol/toluene 2-monooxygenase (NADH) P3/A3: C2L65_07820; phenol/toluene 2-monooxygenase (NADH) P1/A1: C2L65_07810; phenol/toluene 2-monooxygenase (NADH) P2/A2: C2L65_07815; phenol/toluene 2-monooxygenase (NADH) P4/A4: C2L65_07825; phenol/toluene 2-monooxygenase (NADH) P5/A5: C2L65_07830; phenol/toluene 2-monooxygenase (NADH) P0/A0: C2L65_07805.
- 3-Cresol => 2,3-Dihydroxytoluene. 3-Cresol + Oxygen + NADPH + H+ <=> 2,3-Dihydroxytoluene + NADP+ + H2O (R03566, EC 1.14.13.7). Catalysed by phenol 2-monooxygenase (NADPH): C2L65_22430.
- 4-Cresol => 4-Hydroxybenzaldehyde. 4-Cresol + 4 Oxidized azurin + H2O <=> 4-Hydroxybenzaldehyde + 4 Reduced azurin + 4 H+ (R02675, EC 1.17.9.1). Catalysed by 4-cresol dehydrogenase (hydroxylating) flavoprotein subunit: C2L65_09285.
- 4-Methylcatechol => 3-Methyl-cis,cis-hexadienedioate. 4-Methylcatechol + Oxygen <=> 3-Methyl-cis,cis-hexadienedioate (R05299, EC 1.13.11.1). Catalysed by catechol 1,2-dioxygenase: catA (C2L65_16975), catA (C2L65_18555).
- 3-Methyl-cis,cis-hexadienedioate => 4-Methylmuconolactone. 4-Methylmuconolactone <=> 3-Methyl-cis,cis-hexadienedioate (R05300, EC 5.5.1.1). Catalysed by muconate cycloisomerase: C2L65_16970, C2L65_18545.
- 3-Methyl-cis,cis-hexadienedioate <=> 3-Methylmuconolactone (R09229, EC 5.5.1.1). Catalysed by muconate cycloisomerase: C2L65_16970, C2L65_18545.
- 3-Chloro-2-methyldienelactone => 3-Chloro-2-methylmaleylacetate. 3-Chloro-2-methyldienelactone + H2O <=> 3-Chloro-2-methylmaleylacetate (R09220, EC 3.1.1.45). Catalysed by carboxymethylenebutenolidase: C2L65_28355.
- 2-Chloro-5-methyl-cis-dienelactone => 2-Chloro-5-methylmaleylacetate. 2-Chloro-5-methyl-cis-dienelactone + H2O <=> 2-Chloro-5-methylmaleylacetate (R09222, EC 3.1.1.45). Catalysed by carboxymethylenebutenolidase: C2L65_28355.
- 2-Chloro-5-methylmaleylacetate => 5-Methylmaleylacetate. 2-Chloro-5-methylmaleylacetate + NADH + H+ <=> 5-Methylmaleylacetate + NAD+ + Hydrochloric acid (R09223, EC 1.3.1.32). Catalysed by maleylacetate reductase: C2L65_19170, C2L65_20145, C2L65_23800, C2L65_36035, C2L65_38525.
- 5-Methylmaleylacetate => 2-Methyl-3-oxoadipate. 5-Methylmaleylacetate + NADH + H+ <=> 2-Methyl-3-oxoadipate + NAD+ (R09224, EC 1.3.1.32). Catalysed by maleylacetate reductase: C2L65_19170, C2L65_20145, C2L65_23800, C2L65_36035, C2L65_38525.
- 2,4-Dimethylphenol => 4-Hydroxy-3-methylbenzaldehyde. 2,4-Dimethylphenol + 4 Oxidized azurin + H2O <=> 4-Hydroxy-3-methylbenzaldehyde + 4 Reduced azurin + 4 H+ (R11194, EC 1.17.9.1). Catalysed by 4-cresol dehydrogenase (hydroxylating) flavoprotein subunit: C2L65_09285.

Compounds on the reference map, across all species
Succinyl-CoA; 4-Hydroxybenzoate; Benzoate; 3,4-Dihydroxybenzoate; Benzaldehyde; Benzoyl-CoA; Benzyl alcohol; 3-Hydroxybenzoate; 4-Hydroxybenzaldehyde; Toluene; 3-Cresol; 4-Cresol; o-Cresol; 4-Sulfobenzoate; 2,3-Dihydroxytoluene; 3-Hydroxybenzaldehyde; 3-Hydroxybenzyl alcohol; 3-Methyl-cis,cis-hexadienedioate; 3-Methylmuconolactone; 4-Methylmuconolactone; Toluene-cis-dihydrodiol; Toluene-4-sulfonate; 4-Sulfobenzyl alcohol; 4-Sulfobenzaldehyde; 4-Methylcatechol; Benzylsuccinate; Benzylsuccinyl-CoA; E-Phenylitaconyl-CoA; (2S)-[(R)-Hydroxy(phenyl)methyl]succinyl-CoA; (S)-2-Benzoylsuccinyl-CoA; 2,4-Dimethylphenol; 2,4-Dichlorotoluene; 4,6-Dichloro-3-methyl-cis-1,2-dihydroxycyclohexa-3,5-diene; 4,6-Dichloro-3-methylcatechol; 3,5-Dichloro-2-methylmuconate; 2-Chloro-5-methyl-cis-dienelactone; 2-Chloro-5-methylmaleylacetate; 5-Methylmaleylacetate; 2-Methyl-3-oxoadipate; 3,5-Dichloro-2-methylmuconolactone; 3-Chloro-2-methyldienelactone; 3-Chloro-2-methylmaleylacetate; 4-Methyl-3-oxoadipate-enol-lactone; 4-Methyl-3-oxoadipate; 4-Hydroxy-3-methylbenzaldehyde; 4-Hydroxy-3-methylbenzoate; 4-Hydroxyisophthalate

Related pathways
- Benzoate degradation; Xylene degradation
